Organism: Propionibacterium freudenreichii sub freudenreichii 20271T, genome GCF_000940845.1 (Actinomycetota); 12 of 18 orthologous groups of one pathway present.

- Pgi, Glucose-6-phosphate isomerase (COG0166; EC 5.3.1.9): RM25_RS01930 (WP_044635964.1, 560 aa)
  alpha-D-glucose 6-phosphate = beta-D-fructose 6-phosphate
- PfkA, 6-phosphofructokinase, ATP- or PPi-dependent (COG0205; EC 2.7.1.11;EC 2.7.1.90): RM25_RS03880 (WP_013160738.1, 373 aa), RM25_RS04860 (WP_013161100.1, 404 aa)
  beta-D-fructose 6-phosphate + ATP = beta-D-fructose 1,6-bisphosphate + ADP + H(+); beta-D-fructose 6-phosphate + diphosphate = beta-D-fructose 1,6-bisphosphate + phosphate + H(+)
- RbsK, 6-phosphofructokinase, ribokinase family (COG0524; EC 2.7.1.11): RM25_RS01255 (WP_013160205.1, 334 aa), RM25_RS01450 (WP_052809068.1, 330 aa), RM25_RS01790 (WP_036942273.1, 321 aa), RM25_RS08945 (WP_013161751.1, 329 aa)
  beta-D-fructose 6-phosphate + ATP = beta-D-fructose 1,6-bisphosphate + ADP + H(+)
- Fba, Fructose bisphosphate aldolase, class II (COG0191; EC 4.1.2.13): RM25_RS08990 (WP_013161760.1, 340 aa)
  beta-D-fructose 1,6-bisphosphate = D-glyceraldehyde 3-phosphate + dihydroxyacetone phosphate
- Fba1, Fructose bisphosphate aldolase, class I (COG3588; EC 4.1.2.13): RM25_RS11465 (WP_013162216.1, 295 aa)
  beta-D-fructose 1,6-bisphosphate = D-glyceraldehyde 3-phosphate + dihydroxyacetone phosphate
- FbaB, Fructose bisphosphate aldolase, class IA (COG1830; EC 4.1.2.13): RM25_RS08950 (WP_013161752.1, 289 aa)
  beta-D-fructose 1,6-bisphosphate = D-glyceraldehyde 3-phosphate + dihydroxyacetone phosphate
- TpiA, Triosephosphate isomerase (COG0149; EC 5.3.1.1): RM25_RS07060 (WP_013161378.1, 262 aa), RM25_RS10505 (WP_044636446.1, 250 aa)
  D-glyceraldehyde 3-phosphate = dihydroxyacetone phosphate
- GapA, Glyceraldehyde-3-phosphate dehydrogenase (COG0057; EC 1.2.1.12): RM25_RS07070 (WP_013161380.1, 334 aa)
  D-glyceraldehyde 3-phosphate + phosphate + NAD(+) = (2R)-3-phospho-glyceroyl phosphate + NADH + H(+)
- Pgk, 3-phosphoglycerate kinase (COG0126; EC 2.7.2.3): RM25_RS07065 (WP_013161379.1, 403 aa)
  (2R)-3-phosphoglycerate + ATP = (2R)-3-phospho-glyceroyl phosphate + ADP
- GpmA, Phosphoglycerate mutase, BPG-dependent (COG0588; EC 5.4.2.11): RM25_RS08820 (WP_044636836.1, 249 aa)
  (2R)-2-phosphoglycerate = (2R)-3-phosphoglycerate
- Eno, Enolase (COG0148; EC 4.2.1.11): RM25_RS08055 (WP_013161593.1, 423 aa), RM25_RS08105 (WP_013161599.1, 429 aa)
  (2R)-2-phosphoglycerate = phosphoenolpyruvate + H2O
- PykF, Pyruvate kinase (COG0469; EC 2.7.1.40): RM25_RS07195 (WP_013161404.1, 499 aa)
  pyruvate + ATP = phosphoenolpyruvate + ADP + H(+)
Not found in this genome: Glk (COG0837), Hxk (COG5026), OxdD (COG2140), Pfk2 (COG4809), GpmI (COG0696), ApgM (COG3635)

Pathway or system: Glycolysis.
